# Lysine biosynthesis - Kitasatospora setae
KEGG pathway ksk00300
Organism: Kitasatospora setae (Prokaryotes > Bacteria > Actinomycetota > Kitasatospora)
Genes are placed on KEGG's reference pathway by orthology. The organism may not use every step.
Class: Metabolism > Amino acid metabolism

Lysine biosynthesis, succinyl-DAP pathway, aspartate => lysine (module M00016, complete in this genome)
Step 1: L-Aspartate => 4-Phospho-L-aspartate. ATP + L-Aspartate <=> ADP + 4-Phospho-L-aspartate (R00480, EC 2.7.2.4). Catalysed by aspartate kinase: ask (KSE_36640).
Step 2: 4-Phospho-L-aspartate => L-Aspartate 4-semialdehyde. L-Aspartate 4-semialdehyde + Orthophosphate + NADP+ <=> 4-Phospho-L-aspartate + NADPH + H+ (R02291, EC 1.2.1.11). Catalysed by aspartate-semialdehyde dehydrogenase: asd (KSE_20800).
Step 3: L-Aspartate 4-semialdehyde => (2S,4S)-4-Hydroxy-2,3,4,5-tetrahydrodipicolinate. L-Aspartate 4-semialdehyde + Pyruvate <=> (2S,4S)-4-Hydroxy-2,3,4,5-tetrahydrodipicolinate + H2O (R10147, EC 4.3.3.7). Catalysed by 4-hydroxy-tetrahydrodipicolinate synthase: dapA4 (KSE_10180), dapA3 (KSE_20810), dapA1 (KSE_53340), dapA2 (KSE_60280).
Step 4: (2S,4S)-4-Hydroxy-2,3,4,5-tetrahydrodipicolinate => 2,3,4,5-Tetrahydrodipicolinate. 2,3,4,5-Tetrahydrodipicolinate + NAD+ + H2O <=> (2S,4S)-4-Hydroxy-2,3,4,5-tetrahydrodipicolinate + NADH + H+ (R04198, EC 1.17.1.8). Catalysed by 4-hydroxy-tetrahydrodipicolinate reductase: dapB (KSE_53310). Alternatively: 2,3,4,5-Tetrahydrodipicolinate + NADP+ + H2O <=> (2S,4S)-4-Hydroxy-2,3,4,5-tetrahydrodipicolinate + NADPH + H+ (R04199, EC 1.17.1.8). Catalysed by 4-hydroxy-tetrahydrodipicolinate reductase: dapB.
Step 5: 2,3,4,5-Tetrahydrodipicolinate => N-Succinyl-2-L-amino-6-oxoheptanedioate. Succinyl-CoA + 2,3,4,5-Tetrahydrodipicolinate + H2O <=> CoA + N-Succinyl-2-L-amino-6-oxoheptanedioate (R04365, EC 2.3.1.117). Catalysed by 2,3,4,5-tetrahydropyridine-2,6-dicarboxylate N-succinyltransferase: dapD (KSE_26510).
Step 6: N-Succinyl-2-L-amino-6-oxoheptanedioate <=> N-Succinyl-LL-2,6-diaminoheptanedioate. N-Succinyl-LL-2,6-diaminoheptanedioate + 2-Oxoglutarate <=> N-Succinyl-2-L-amino-6-oxoheptanedioate + L-Glutamate (R04475, EC 2.6.1.17). Catalysed by acetylornithine/N-succinyldiaminopimelate aminotransferase: argD (KSE_14880), KSE_20960; N-succinyldiaminopimelate aminotransferase: KSE_38330.
Step 7: N-Succinyl-LL-2,6-diaminoheptanedioate => LL-2,6-Diaminoheptanedioate. N-Succinyl-LL-2,6-diaminoheptanedioate + H2O <=> Succinate + LL-2,6-Diaminoheptanedioate (R02734, EC 3.5.1.18). Catalysed by succinyl-diaminopimelate desuccinylase: dapE (KSE_48460).
Step 8: LL-2,6-Diaminoheptanedioate <=> meso-2,6-Diaminoheptanedioate (R02735, EC 5.1.1.7). Catalysed by diaminopimelate epimerase: dapF2 (KSE_32600), dapF3 (KSE_32630), dapF1 (KSE_53750).
Step 9: meso-2,6-Diaminoheptanedioate => L-Lysine. meso-2,6-Diaminoheptanedioate <=> L-Lysine + CO2 (R00451, EC 4.1.1.20). Catalysed by diaminopimelate decarboxylase: lysA2 (KSE_12280), KSE_12700, KSE_16840, lysA1 (KSE_49990), KSE_65870.

Further reactions
* meso-2,6-Diaminoheptanedioate => UDP-N-acetylmuramoyl-L-alanyl-gamma-D-glutamyl-meso-2,6-diaminopimelate. ATP + UDP-N-acetylmuramoyl-L-alanyl-D-glutamate + meso-2,6-Diaminoheptanedioate <=> ADP + Orthophosphate + UDP-N-acetylmuramoyl-L-alanyl-gamma-D-glutamyl-meso-2,6-diaminopimelate (R02788, EC 6.3.2.13). Catalysed by UDP-N-acetylmuramoyl-L-alanyl-D-glutamate--2,6-diaminopimelate ligase: murE (KSE_21280).
* UDP-N-acetylmuramoyl-L-alanyl-gamma-D-glutamyl-meso-2,6-diaminopimelate => UDP-N-acetylmuramoyl-L-alanyl-D-glutamyl-6-carboxy-L-lysyl-D-alanyl-D-alanine. ATP + UDP-N-acetylmuramoyl-L-alanyl-gamma-D-glutamyl-meso-2,6-diaminopimelate + D-Alanyl-D-alanine <=> ADP + Orthophosphate + UDP-N-acetylmuramoyl-L-alanyl-D-glutamyl-6-carboxy-L-lysyl-D-alanyl-D-alanine (R04617, EC 6.3.2.10). Catalysed by UDP-N-acetylmuramoyl-tripeptide--D-alanyl-D-alanine ligase: murF (KSE_21270).
* L-Homoserine <=> L-Aspartate 4-semialdehyde. L-Homoserine + NAD+ <=> L-Aspartate 4-semialdehyde + NADH + H+ (R01773, EC 1.1.1.3). Catalysed by homoserine dehydrogenase: hom (KSE_50000).
* L-Homoserine <=> L-Aspartate 4-semialdehyde. L-Homoserine + NADP+ <=> L-Aspartate 4-semialdehyde + NADPH + H+ (R01775, EC 1.1.1.3). Catalysed by homoserine dehydrogenase: hom.

Modules complete in this genome
* Lysine biosynthesis, succinyl-DAP pathway, aspartate => lysine (M00016)
